Osmoregulated periplasmic glucan (OPG) biosynthesis in Bradyrhizobium betae

Class: Glycan metabolism. Proteins placed by automatic annotation (unreviewed entries).

Other members. Genes: opgH (B5V03_38095, A0A4Q1UI90), opgG (B5V03_38100, A0A4Q1UIK9)
